A KEGG organism pathway
Organism: Saccharomyces cerevisiae (budding yeast) (Eukaryotes > Fungi > Ascomycetes > Saccharomycetes)

Reaction sequence 1 (genes listed for only part of it)
1. Propanoyl-CoA <=> Propenoyl-CoA. Propanoyl-CoA + Oxygen <=> Propenoyl-CoA + Hydrogen peroxide (R12356, EC 1.3.3.6). Catalysed by acyl-CoA oxidase: POX1 (YGL205W).
2. Propenoyl-CoA <=> 3-Hydroxypropionyl-CoA. 3-Hydroxypropionyl-CoA <=> Propenoyl-CoA + H2O (R03045, EC 4.2.1.-). Catalysed by multifunctional beta-oxidation protein: FOX2 (YKR009C).
3. 3-Hydroxypropionyl-CoA => 3-Hydroxypropanoate. 3-Hydroxypropanoate + CoA <=> 3-Hydroxypropionyl-CoA + H2O (R03158, EC 3.1.2.4). Catalysed by 3-hydroxyisobutyryl-CoA hydrolase: EHD3 (YDR036C).
4. 3-Hydroxypropanoate <=> 3-Oxopropanoate. Reaction R01608. No gene is listed for this step.
5. 3-Oxopropanoate => Acetyl-CoA. Reaction R00705 or R00706. No gene is listed for this step.

Further reactions
- 2-Methylcitrate => (Z)-But-2-ene-1,2,3-tricarboxylate. 2-Methylcitrate <=> (Z)-But-2-ene-1,2,3-tricarboxylate + H2O (R04424, EC 4.2.1.79). Catalysed by 2-methylcitrate dehydratase: PDH1 (YPR002W).
- (2S,3R)-3-Hydroxybutane-1,2,3-tricarboxylate <=> Succinate. (2S,3R)-3-Hydroxybutane-1,2,3-tricarboxylate <=> Pyruvate + Succinate (R00409, EC 4.1.3.30). Catalysed by isocitrate/methylisocitrate lyase: ICL1 (YER065C), ICL2 (YPR006C).
- Propanoyl-CoA <=> Propionyladenylate. Propionyladenylate + CoA <=> AMP + Propanoyl-CoA (R00926, EC 6.2.1.1). Catalysed by acetyl-CoA synthetase: ACS1 (YAL054C), ACS2 (YLR153C).
- Propionyladenylate <=> Propanoate. ATP + Propanoate <=> Diphosphate + Propionyladenylate (R01354, EC 6.2.1.1). Catalysed by acetyl-CoA synthetase: ACS1, ACS2.
- Enzyme N6-(dihydrolipoyl)lysine => Enzyme N6-(lipoyl)lysine. Enzyme N6-(dihydrolipoyl)lysine + NAD+ <=> Enzyme N6-(lipoyl)lysine + NADH + H+ (R07618, EC 1.8.1.4). Catalysed by dihydrolipoyl dehydrogenase: LPD1 (YFL018C).
- beta-Alanine <=> 3-Oxopropanoate. beta-Alanine + 2-Oxoglutarate <=> 3-Oxopropanoate + L-Glutamate (R00908, EC 2.6.1.19). Catalysed by 4-aminobutyrate aminotransferase / (S)-3-amino-2-methylpropionate transaminase: UGA1 (YGR019W).
- Acetyl-CoA => Malonyl-CoA. ATP + Acetyl-CoA + HCO3- <=> ADP + Orthophosphate + Malonyl-CoA (R00742, EC 6.4.1.2). Catalysed by acetyl-CoA carboxylase / biotin carboxylase 1: HFA1 (YMR207C), ACC1 (YNR016C).
- Succinate <=> Succinyl-CoA. GTP + Succinate + CoA <=> GDP + Orthophosphate + Succinyl-CoA (R00432, EC 6.2.1.4). Catalysed by succinyl-CoA synthetase alpha subunit: LSC1 (YOR142W); succinyl-CoA synthetase beta subunit: LSC2 (YGR244C).
- (S)-Lactaldehyde <=> Methylglyoxal. (S)-Lactaldehyde + NADP+ <=> Methylglyoxal + NADPH + H+ (R02260, EC 1.1.1.283). Catalysed by NADPH-dependent methylglyoxal reductase: GRE2 (YOL151W).

Compounds on the reference map, across all species
Acetyl-CoA; Oxaloacetate; Succinate; Thiamin diphosphate; Malonyl-CoA; Succinyl-CoA; beta-Alanine; Propanoyl-CoA; 2-Oxobutanoate; Glycerone phosphate; Propanoate; (S)-Lactate; 3-Oxopropanoate; (S)-Lactaldehyde; Propanal; Acrylic acid; Methylglyoxal; Propane-1,2-diol; (S)-Methylmalonyl-CoA; Propynoate; Lactoyl-CoA; Propenoyl-CoA; 3-Hydroxypropanoate; (R)-Methylmalonyl-CoA; Methylmalonate; 2-Methylcitrate; beta-Alanyl-CoA; Propanoyl phosphate; (Z)-But-2-ene-1,2,3-tricarboxylate; (2S,3R)-3-Hydroxybutane-1,2,3-tricarboxylate; Hydroxyacetone; 3-Hydroxypropionyl-CoA; Propane-1-ol; Propionyladenylate; 2-Hydroxybutanoic acid; 3-Oxopropionyl-CoA; (S)-Methylmalonate semialdehyde; Enzyme N6-(lipoyl)lysine; Enzyme N6-(dihydrolipoyl)lysine; 2-(alpha-Hydroxypropyl)thiamine diphosphate; Enzyme N6-(S-propyldihydrolipoyl)lysine; 2-Methyl-trans-aconitate

Name of this pathway: Propanoate metabolism - Saccharomyces cerevisiae (budding yeast)
KEGG pathway sce00640
Class: Metabolism > Carbohydrate metabolism

Related pathways
- Glycolysis / Gluconeogenesis; Citrate cycle (TCA cycle); Glycine, serine and threonine metabolism; Cysteine and methionine metabolism; Valine, leucine and isoleucine degradation; beta-Alanine metabolism; Pyruvate metabolism; C5-Branched dibasic acid metabolism; Pantothenate and CoA biosynthesis
